ecModel_batch_improved (Yeast-Species-GEMs, ec_Tetrapisispora_phaffii_GEM): Glyoxylate and dicarboxylate metabolism
Organism: Tetrapisispora phaffii
72 reactions and 29 genes.

1. methylisocitrate lyase, EC 4.1.3.30
   (2S,3R)-3-hydroxybutane-1,2,3-tricarboxylic acid => pyruvate + succinate  (mitochondrion)
   Genes: G8BWW6_TETPH

2. pyruvate dehydrogenase (No1)
   CoA [mitochondrion] + NAD [mitochondrion] + pyruvate [mitochondrion] + 3.9739e-06 prot_G8BS75 [cytoplasm] + 3.9739e-06 prot_G8BMZ4 [cytoplasm] + 3.9739e-06 prot_G8BNS1 [cytoplasm] + 3.9739e-06 prot_G8BPK6 [cytoplasm] + 3.9739e-06 prot_G8BV44 [cytoplasm] => acetyl-CoA [mitochondrion] + CO2 [mitochondrion] + NADH [mitochondrion]
   Genes: G8BPK6_TETPH and G8BMZ4_TETPH and G8BS75_TETPH and G8BNS1_TETPH and G8BV44_TETPH

3. acetyl-CoA C-acetyltransferase, EC 2.3.1.9
   2 acetyl-CoA => acetoacetyl-CoA + CoA  (mitochondrion)
   Genes: G8BRG0_TETPH

4. acetyl-CoA C-acetyltransferase (reversible), EC 2.3.1.9
   acetoacetyl-CoA + CoA => 2 acetyl-CoA  (mitochondrion)
   Genes: G8BRG0_TETPH

5. citrate synthase, EC 2.3.3.1
   acetyl-CoA + H2O + oxaloacetate => citrate + CoA + H+  (mitochondrion)
   Genes: G8BPX5_TETPH or G8C230_TETPH

6. citrate to cis-aconitate(3-) (arm)
   citrate => pmet_r_0302  (mitochondrion)
   Genes: G8BZK2_TETPH or G8BS05_TETPH

7. citrate to cis-aconitate(3-) (No1)
   1.382e-10 prot_G8BZK2 [cytoplasm] + pmet_r_0302 [mitochondrion] => cis-aconitate [mitochondrion] + H2O [mitochondrion]
   Genes: G8BZK2_TETPH

8. cis-aconitate(3-) to isocitrate (arm)
   cis-aconitate + H2O => pmet_r_0280  (mitochondrion)
   Genes: G8BZK2_TETPH or G8BS05_TETPH

9. cis-aconitate(3-) to isocitrate (No1)
   pmet_r_0280 [mitochondrion] + 1.382e-10 prot_G8BZK2 [cytoplasm] => isocitrate [mitochondrion]
   Genes: G8BZK2_TETPH

10. cis-aconitate(3-) to isocitrate (reversible) (arm)
   isocitrate => pmet_r_0280_REV  (mitochondrion)
   Genes: G8BZK2_TETPH or G8BS05_TETPH

11. cis-aconitate(3-) to isocitrate (reversible) (No1)
   1.382e-10 prot_G8BZK2 [cytoplasm] + pmet_r_0280_REV [mitochondrion] => cis-aconitate [mitochondrion] + H2O [mitochondrion]
   Genes: G8BZK2_TETPH

12. citrate to cis-aconitate(3-) (reversible) (arm)
   cis-aconitate + H2O => pmet_r_0302_REV  (mitochondrion)
   Genes: G8BZK2_TETPH or G8BS05_TETPH

13. citrate to cis-aconitate(3-) (reversible) (No1)
   1.382e-10 prot_G8BZK2 [cytoplasm] + pmet_r_0302_REV [mitochondrion] => citrate [mitochondrion]
   Genes: G8BZK2_TETPH

14. citrate to cis-aconitate(3-) (reversible) (No2)
   1.382e-10 prot_G8BS05 [cytoplasm] + pmet_r_0302_REV [mitochondrion] => citrate [mitochondrion]
   Genes: G8BS05_TETPH

15. cis-aconitate(3-) to isocitrate (reversible) (No2)
   1.382e-10 prot_G8BS05 [cytoplasm] + pmet_r_0280_REV [mitochondrion] => cis-aconitate [mitochondrion] + H2O [mitochondrion]
   Genes: G8BS05_TETPH

16. cis-aconitate(3-) to isocitrate (No2)
   pmet_r_0280 [mitochondrion] + 1.382e-10 prot_G8BS05 [cytoplasm] => isocitrate [mitochondrion]
   Genes: G8BS05_TETPH

17. citrate to cis-aconitate(3-) (No2)
   1.382e-10 prot_G8BS05 [cytoplasm] + pmet_r_0302 [mitochondrion] => cis-aconitate [mitochondrion] + H2O [mitochondrion]
   Genes: G8BS05_TETPH

18. N-formyl-L-kynurenine amidohydrolase, EC 3.5.1.9
   H2O + N-formyl-L-kynurenine => formate + H+ + L-kynurenine  (cytoplasm)
   Genes: G8BSQ6_TETPH

19. catalase (arm)
   2 hydrogen peroxide => pmet_r_0255  (cytoplasm)
   Genes: G8C2G3_TETPH or G8C0A9_TETPH or G8BYJ8_TETPH

20. catalase (No1)
   pmet_r_0255 + 2.2222e-09 prot_G8C2G3 => 2 H2O + oxygen  (cytoplasm)
   Genes: G8C2G3_TETPH

21. catalase (No2)
   pmet_r_0255 + 2.2222e-09 prot_G8C0A9 => 2 H2O + oxygen  (cytoplasm)
   Genes: G8C0A9_TETPH

22. catalase (No3)
   pmet_r_0255 + 2.2222e-09 prot_G8BYJ8 => 2 H2O + oxygen  (cytoplasm)
   Genes: G8BYJ8_TETPH

23. catalase (No1)
   2 hydrogen peroxide [peroxisome] + 2.2222e-09 prot_G8BRE9 [cytoplasm] => 2 H2O [peroxisome] + oxygen [peroxisome]
   Genes: G8BRE9_TETPH

24. glutamine synthetase (No1)
   ammonium + ATP + L-glutamate + 3.9124e-05 prot_G8BP87 => ADP + H+ + L-glutamine + phosphate  (cytoplasm)
   Genes: G8BP87_TETPH

25. malate synthase (No1)
   acetyl-CoA [peroxisome] + glyoxylate [peroxisome] + H2O [peroxisome] + 9.992e-06 prot_G8BV86 [cytoplasm] => (S)-malate [peroxisome] + CoA [peroxisome] + H+ [peroxisome]
   Genes: G8BV86_TETPH

26. malate dehydrogenase, peroxisomal (No1)
   (S)-malate [peroxisome] + NAD [peroxisome] + 1.5432e-05 prot_G8BVW8 [cytoplasm] => H+ [peroxisome] + NADH [peroxisome] + oxaloacetate [peroxisome]
   Genes: G8BVW8_TETPH

27. citrate synthase, peroxisomal, EC 2.3.3.16
   acetyl-CoA + H2O + oxaloacetate => citrate + CoA + H+  (peroxisome)
   Genes: G8BPX5_TETPH

28. malate dehydrogenase, peroxisomal (reversible) (No1)
   H+ [peroxisome] + NADH [peroxisome] + oxaloacetate [peroxisome] + 6.101e-08 prot_G8BVW8 [cytoplasm] => (S)-malate [peroxisome] + NAD [peroxisome]
   Genes: G8BVW8_TETPH

29. tetrahydrofolate aminomethyltransferase (No1)
   5,10-methenyl-THF [mitochondrion] + H2O [mitochondrion] + 3.0899e-07 prot_G8BS75 [cytoplasm] + 3.0899e-07 prot_G8BWF0 [cytoplasm] + 3.0899e-07 prot_G8C0E8 [cytoplasm] => 5-formyltetrahydrofolic acid [mitochondrion] + H+ [mitochondrion]
   Genes: G8C0E8_TETPH and G8BS75_TETPH and G8BWF0_TETPH

30. 2-methylcitrate synthase, EC 2.3.3.1
   H2O + oxaloacetate + propionyl-CoA => 2-methylcitrate + CoA + H+  (mitochondrion)
   Genes: G8C230_TETPH

31. acetyl-CoA C-acetyltransferase, EC 2.3.1.9
   2 acetyl-CoA => acetoacetyl-CoA + CoA  (cytoplasm)
   Genes: G8BRG0_TETPH

32. acetyl-CoA C-acetyltransferase (reversible), EC 2.3.1.9
   acetoacetyl-CoA + CoA => 2 acetyl-CoA  (cytoplasm)
   Genes: G8BRG0_TETPH

33. malate synthase (No1)
   acetyl-CoA + glyoxylate + H2O + 9.992e-06 prot_G8BV86 => (S)-malate + CoA + H+  (cytoplasm)
   Genes: G8BV86_TETPH

34. malate dehydrogenase, cytoplasmic (No1)
   (S)-malate + NAD + 1.5432e-05 prot_G8BMK3 => H+ + NADH + oxaloacetate  (cytoplasm)
   Genes: G8BMK3_TETPH

35. malate dehydrogenase, cytoplasmic (reversible) (No1)
   H+ + NADH + oxaloacetate + 6.101e-08 prot_G8BMK3 => (S)-malate + NAD  (cytoplasm)
   Genes: G8BMK3_TETPH

36. alanine glyoxylate aminotransferase, EC 2.6.1.44
   glyoxylate + L-alanine => L-glycine + pyruvate  (cytoplasm)
   Genes: G8BS62_TETPH

37. glycine hydroxymethyltransferase (reversible) (arm)
   5,10-methylenetetrahydrofolate + H2O + L-glycine => pmet_r_0502_REV  (cytoplasm)
   Genes: G8C1S7_TETPH or G8C204_TETPH or G8C204_TETPH

38. glycine hydroxymethyltransferase (reversible) (No1)
   1.7581e-05 prot_G8C1S7 + pmet_r_0502_REV => L-serine + THF  (cytoplasm)
   Genes: G8C1S7_TETPH

39. glycine hydroxymethyltransferase (arm)
   L-serine + THF => pmet_r_0502  (cytoplasm)
   Genes: G8C1S7_TETPH or G8C204_TETPH or G8C204_TETPH

40. glycine hydroxymethyltransferase (No1)
   pmet_r_0502 + 1.8519e-05 prot_G8C1S7 => 5,10-methylenetetrahydrofolate + H2O + L-glycine  (cytoplasm)
   Genes: G8C1S7_TETPH

41. glycine hydroxymethyltransferase (No2)
   pmet_r_0502 + 1.8519e-05 prot_G8C204 => 5,10-methylenetetrahydrofolate + H2O + L-glycine  (cytoplasm)
   Genes: G8C204_TETPH

42. glycine hydroxymethyltransferase (reversible) (No2)
   1.7581e-05 prot_G8C204 + pmet_r_0502_REV => L-serine + THF  (cytoplasm)
   Genes: G8C204_TETPH

43. isocitrate lyase, EC 4.1.3.1, 4.1.3.30
   isocitrate => glyoxylate + succinate  (cytoplasm)
   Genes: G8BYH1_TETPH

44. citrate to cis-aconitate(3-), cytoplasmic (arm)
   citrate => pmet_r_0303  (cytoplasm)
   Genes: G8BZK2_TETPH or G8BS05_TETPH

45. citrate to cis-aconitate(3-), cytoplasmic (No1)
   1.382e-10 prot_G8BZK2 + pmet_r_0303 => cis-aconitate + H2O  (cytoplasm)
   Genes: G8BZK2_TETPH

46. cis-aconitate(3-) to isocitrate (arm)
   cis-aconitate + H2O => pmet_r_2305  (cytoplasm)
   Genes: G8BZK2_TETPH or G8BS05_TETPH

47. cis-aconitate(3-) to isocitrate (No1)
   1.382e-10 prot_G8BZK2 + pmet_r_2305 => isocitrate  (cytoplasm)
   Genes: G8BZK2_TETPH

48. cis-aconitate(3-) to isocitrate (reversible) (arm)
   isocitrate => pmet_r_2305_REV  (cytoplasm)
   Genes: G8BZK2_TETPH or G8BS05_TETPH

49. cis-aconitate(3-) to isocitrate (reversible) (No1)
   1.382e-10 prot_G8BZK2 + pmet_r_2305_REV => cis-aconitate + H2O  (cytoplasm)
   Genes: G8BZK2_TETPH

50. citrate to cis-aconitate(3-), cytoplasmic (reversible) (arm)
   cis-aconitate + H2O => pmet_r_0303_REV  (cytoplasm)
   Genes: G8BZK2_TETPH or G8BS05_TETPH

51. citrate to cis-aconitate(3-), cytoplasmic (reversible) (No1)
   1.382e-10 prot_G8BZK2 + pmet_r_0303_REV => citrate  (cytoplasm)
   Genes: G8BZK2_TETPH

52. citrate to cis-aconitate(3-), cytoplasmic (reversible) (No2)
   1.382e-10 prot_G8BS05 + pmet_r_0303_REV => citrate  (cytoplasm)
   Genes: G8BS05_TETPH

53. cis-aconitate(3-) to isocitrate (reversible) (No2)
   1.382e-10 prot_G8BS05 + pmet_r_2305_REV => cis-aconitate + H2O  (cytoplasm)
   Genes: G8BS05_TETPH

54. cis-aconitate(3-) to isocitrate (No2)
   1.382e-10 prot_G8BS05 + pmet_r_2305 => isocitrate  (cytoplasm)
   Genes: G8BS05_TETPH

55. citrate to cis-aconitate(3-), cytoplasmic (No2)
   1.382e-10 prot_G8BS05 + pmet_r_0303 => cis-aconitate + H2O  (cytoplasm)
   Genes: G8BS05_TETPH

56. glycine cleavage system (No1)
   L-glycine [mitochondrion] + NAD [mitochondrion] + THF [mitochondrion] + 3.0899e-07 prot_G8BS75 [cytoplasm] + 3.0899e-07 prot_G8BWF0 [cytoplasm] + 3.0899e-07 prot_G8C0E8 [cytoplasm] => 5,10-methylenetetrahydrofolate [mitochondrion] + ammonium [mitochondrion] + CO2 [mitochondrion] + NADH [mitochondrion]
   Genes: G8C0E8_TETPH and G8BS75_TETPH and G8BWF0_TETPH

57. glycine hydroxymethyltransferase (reversible) (arm)
   5,10-methylenetetrahydrofolate + H2O + L-glycine => pmet_r_0503_REV  (mitochondrion)
   Genes: G8C1S7_TETPH or G8C204_TETPH or G8C204_TETPH

58. glycine hydroxymethyltransferase (reversible) (No1)
   1.7581e-05 prot_G8C1S7 [cytoplasm] + pmet_r_0503_REV [mitochondrion] => L-serine [mitochondrion] + THF [mitochondrion]
   Genes: G8C1S7_TETPH

59. glycine hydroxymethyltransferase (arm)
   L-serine + THF => pmet_r_0503  (mitochondrion)
   Genes: G8C1S7_TETPH or G8C204_TETPH or G8C204_TETPH

60. glycine hydroxymethyltransferase (No1)
   1.8519e-05 prot_G8C1S7 [cytoplasm] + pmet_r_0503 [mitochondrion] => 5,10-methylenetetrahydrofolate [mitochondrion] + H2O [mitochondrion] + L-glycine [mitochondrion]
   Genes: G8C1S7_TETPH

61. glycine-cleavage complex (lipoamide) (No1)
   H+ [mitochondrion] + L-glycine [mitochondrion] + lipoamide [mitochondrion] + 4.2801e-07 prot_G8BS75 [cytoplasm] + 4.2801e-07 prot_G8BWF0 [cytoplasm] + 4.2801e-07 prot_G8C0E8 [cytoplasm] => CO2 [mitochondrion] + S(8)-aminomethyldihydrolipoamide [mitochondrion]
   Genes: G8C0E8_TETPH and G8BS75_TETPH and G8BWF0_TETPH

62. glycine-cleavage system (lipoamide) (No1)
   S(8)-aminomethyldihydrolipoamide [mitochondrion] + THF [mitochondrion] + 3.0899e-07 prot_G8BS75 [cytoplasm] + 3.0899e-07 prot_G8BWF0 [cytoplasm] + 3.0899e-07 prot_G8C0E8 [cytoplasm] => 5,10-methylenetetrahydrofolate [mitochondrion] + ammonium [mitochondrion] + dihydrolipoamide [mitochondrion]
   Genes: G8C0E8_TETPH and G8BS75_TETPH and G8BWF0_TETPH

63. glycine-cleavage complex (lipoamide) (No1)
   dihydrolipoamide [mitochondrion] + NAD [mitochondrion] + 3.0899e-07 prot_G8BS75 [cytoplasm] + 3.0899e-07 prot_G8BMV8 [cytoplasm] + 3.0899e-07 prot_G8BV36 [cytoplasm] => H+ [mitochondrion] + lipoamide [mitochondrion] + NADH [mitochondrion]
   Genes: G8BMV8_TETPH and G8BS75_TETPH and G8BV36_TETPH

64. oxoglutarate dehydrogenase (lipoamide) (No1)
   2-oxoglutarate [mitochondrion] + H+ [mitochondrion] + lipoamide [mitochondrion] + 4.2801e-07 prot_G8BS75 [cytoplasm] + 4.2801e-07 prot_G8BMV8 [cytoplasm] + 4.2801e-07 prot_G8BV36 [cytoplasm] => CO2 [mitochondrion] + S(8)-succinyldihydrolipoamide [mitochondrion]
   Genes: G8BMV8_TETPH and G8BS75_TETPH and G8BV36_TETPH

65. oxoglutarate dehydrogenase (dihydrolipoamide S-succinyltransferase) (No1)
   CoA [mitochondrion] + S(8)-succinyldihydrolipoamide [mitochondrion] + 3.0899e-07 prot_G8BS75 [cytoplasm] + 3.0899e-07 prot_G8BMV8 [cytoplasm] + 3.0899e-07 prot_G8BV36 [cytoplasm] => dihydrolipoamide [mitochondrion] + succinyl-CoA [mitochondrion]
   Genes: G8BMV8_TETPH and G8BS75_TETPH and G8BV36_TETPH

66. glycine-cleavage complex (lipoylprotein) (No1)
   H+ [mitochondrion] + L-glycine [mitochondrion] + lipoylprotein [mitochondrion] + 3.0899e-07 prot_G8BS75 [cytoplasm] + 3.0899e-07 prot_G8BWF0 [cytoplasm] + 3.0899e-07 prot_G8C0E8 [cytoplasm] => CO2 [mitochondrion] + S(8)-aminomethyldihydrolipoylprotein [mitochondrion]
   Genes: G8C0E8_TETPH and G8BS75_TETPH and G8BWF0_TETPH

67. glycine-cleavage complex (lipoylprotein) (No1)
   S(8)-aminomethyldihydrolipoylprotein [mitochondrion] + THF [mitochondrion] + 3.0899e-07 prot_G8BS75 [cytoplasm] + 3.0899e-07 prot_G8BWF0 [cytoplasm] + 3.0899e-07 prot_G8C0E8 [cytoplasm] => 5,10-methylenetetrahydrofolate [mitochondrion] + ammonium [mitochondrion] + dihydrolipoylprotein [mitochondrion]
   Genes: G8C0E8_TETPH and G8BS75_TETPH and G8BWF0_TETPH

68. glycine-cleavage complex (lipoylprotein) (No1)
   dihydrolipoylprotein [mitochondrion] + NAD [mitochondrion] + 3.0899e-07 prot_G8BS75 [cytoplasm] + 3.0899e-07 prot_G8BWF0 [cytoplasm] + 3.0899e-07 prot_G8C0E8 [cytoplasm] => H+ [mitochondrion] + lipoylprotein [mitochondrion] + NADH [mitochondrion]
   Genes: G8C0E8_TETPH and G8BS75_TETPH and G8BWF0_TETPH

69. glycine hydroxymethyltransferase (No2)
   1.8519e-05 prot_G8C204 [cytoplasm] + pmet_r_0503 [mitochondrion] => 5,10-methylenetetrahydrofolate [mitochondrion] + H2O [mitochondrion] + L-glycine [mitochondrion]
   Genes: G8C204_TETPH

70. glycine hydroxymethyltransferase (reversible) (No2)
   1.7581e-05 prot_G8C204 [cytoplasm] + pmet_r_0503_REV [mitochondrion] => L-serine [mitochondrion] + THF [mitochondrion]
   Genes: G8C204_TETPH

71. malate dehydrogenase (No1)
   (S)-malate [mitochondrion] + NAD [mitochondrion] + 1.5432e-05 prot_G8C073 [cytoplasm] => H+ [mitochondrion] + NADH [mitochondrion] + oxaloacetate [mitochondrion]
   Genes: G8C073_TETPH

72. malate dehydrogenase (reversible) (No1)
   H+ [mitochondrion] + NADH [mitochondrion] + oxaloacetate [mitochondrion] + 6.101e-08 prot_G8C073 [cytoplasm] => (S)-malate [mitochondrion] + NAD [mitochondrion]
   Genes: G8C073_TETPH